Organism: Geotrichum candidum. Proteins placed by automatic annotation (unreviewed entries).

Sub-pathway: phosphatidylglycerol from CDP-diacylglycerol
Step 1 of 2: CDP-diacylglycerol--glycerol-3-phosphate 1-phosphatidyltransferase (EC 2.7.8.5). Genes: BN980_GECA06s05015g (A0A0J9XAC8)
  a CDP-1,2-diacyl-sn-glycerol + sn-glycerol 3-phosphate = a 1,2-diacyl-sn-glycero-3-phospho-(1'-sn-glycero-3'-phosphate) + CMP + H(+) [RHEA:12593]

Pathway: phosphatidylglycerol biosynthesis (phospholipid metabolism) in Geotrichum candidum.
